Organism: Daucus carota
Source: MapMan bin assignment (PLAZA 5.0)

Genes assigned to this bin (1):
- DCAR_005763

MapMan bin: Cell cycle organisation > DNA replication > preinitiation > MCM replicative DNA helicase complex > component MCM7
Identifier: 13.2.1.2.6
Parent bin: Cell cycle organisation > DNA replication > preinitiation > MCM replicative DNA helicase complex
